# Arginine and proline metabolism - Pampinifervens diazotrophicum
KEGG pathway pdiz00330
Organism: Pampinifervens diazotrophicum (Prokaryotes > Bacteria > Aquificota > Pampinifervens)
Genes are placed on KEGG's reference pathway by orthology. The organism may not use every step.
Only part of this genome's gene assignments is listed here.
Class: Metabolism > Amino acid metabolism

Polyamine biosynthesis, arginine => agmatine => putrescine => spermidine (module M00133, partly present):
1. L-Arginine => Agmatine. Reaction R00566.
2. Agmatine => Putrescine. Reaction R01157.
3. New starting compound: S-Adenosyl-L-methionine => S-Adenosylmethioninamine. S-Adenosyl-L-methionine + H+ <=> S-Adenosylmethioninamine + CO2 (R00178, EC 4.1.1.50). Catalysed by S-adenosylmethionine decarboxylase: speD (IAE16_07570).
4. S-Adenosylmethioninamine + Putrescine => Spermidine. S-Adenosylmethioninamine + Putrescine <=> 5'-Methylthioadenosine + Spermidine (R01920, EC 2.5.1.16). Catalysed by spermidine synthase: speE (IAE16_02555).

Proline biosynthesis, glutamate => proline (module M00015, partly present):
1. L-Glutamate => L-Glutamyl 5-phosphate. ATP + L-Glutamate <=> ADP + L-Glutamyl 5-phosphate (R00239, EC 2.7.2.11). Catalysed by glutamate 5-kinase: proB (IAE16_06130).
2. L-Glutamyl 5-phosphate => L-Glutamate 5-semialdehyde. Reaction R03313.
3. L-Glutamate 5-semialdehyde <=> (S)-1-Pyrroline-5-carboxylate. L-Glutamate 5-semialdehyde <=> (S)-1-Pyrroline-5-carboxylate + H2O (R03314). Non-enzymatic.
4. (S)-1-Pyrroline-5-carboxylate <=> L-Proline. L-Proline + NADP+ <=> (S)-1-Pyrroline-5-carboxylate + NADPH + H+ (R01251, EC 1.5.1.2). Catalysed by pyrroline-5-carboxylate reductase: proC (IAE16_05685).

Further reactions:
- (S)-1-Pyrroline-5-carboxylate <=> L-Proline. L-Proline + NAD+ <=> (S)-1-Pyrroline-5-carboxylate + NADH + H+ (R01248, EC 1.5.1.2). Catalysed by pyrroline-5-carboxylate reductase: proC.
- L-1-Pyrroline-3-hydroxy-5-carboxylate => Hydroxyproline. Hydroxyproline + NAD+ <=> L-1-Pyrroline-3-hydroxy-5-carboxylate + NADH + H+ (R03291, EC 1.5.1.2). Catalysed by pyrroline-5-carboxylate reductase: proC.
- L-1-Pyrroline-3-hydroxy-5-carboxylate => Hydroxyproline. Hydroxyproline + NADP+ <=> L-1-Pyrroline-3-hydroxy-5-carboxylate + NADPH + H+ (R03293, EC 1.5.1.2). Catalysed by pyrroline-5-carboxylate reductase: proC.
- L-erythro-4-Hydroxyglutamate => (4R)-4-Hydroxy-2-oxoglutarate. L-erythro-4-Hydroxyglutamate + 2-Oxoglutarate <=> (4R)-4-Hydroxy-2-oxoglutarate + L-Glutamate (R05052, EC 2.6.1.1). Catalysed by aspartate aminotransferase: IAE16_07530.
